Transport, extracellular in Gardnerella vaginalis JCP7672
Subsystem of AGORA2 Gardnerella vaginalis JCP7672, a genome-scale metabolic model of Gardnerella vaginalis JCP7672, version 2.01. It holds 112 reactions and 54 genes.
Reactions are grouped by the subsystem they have in other AGORA2 strains.

1. 2-Demethylmenaquinone 8 uptake via ABC transporter
   2-Demethylmenaquinone 8 [extracellular] + ATP [cytoplasm] + H2O [cytoplasm] => 2-Demethylmenaquinone 8 [cytoplasm] + ADP [cytoplasm] + H+ [cytoplasm] + phosphate [cytoplasm]

2. 4-aminobenzoic acid transport via proton symport
   4-Aminobenzoate [extracellular] + H+ [extracellular] => 4-Aminobenzoate [cytoplasm] + H+ [cytoplasm]

3. Acetaldehyde Reversible Transport
   Acetaldehyde [extracellular] <=> Acetaldehyde [cytoplasm]

4. acetate transporter
   Acetate [extracellular] <=> Acetate [cytoplasm]

5. Adenosylcobalamin transport via ABC system
   Adenosylcobalamin [extracellular] + ATP [cytoplasm] + H2O [cytoplasm] => Adenosylcobalamin [cytoplasm] + ADP [cytoplasm] + H+ [cytoplasm] + phosphate [cytoplasm]

6. L-alanyl-L-aspartate transport via ABC system
   L-alanyl-L-aspartate [extracellular] + ATP [cytoplasm] + H2O [cytoplasm] => ADP [cytoplasm] + L-alanyl-L-aspartate [cytoplasm] + H+ [cytoplasm] + phosphate [cytoplasm]
   Genes: HMPREF1575_RS04170 or HMPREF1575_RS01475 or HMPREF1575_RS02740 or HMPREF1575_RS02045 or HMPREF1575_RS02300

7. L-alanyl-L-glutamine transport via ABC system
   L-alanyl-L-glutamine [extracellular] + ATP [cytoplasm] + H2O [cytoplasm] => ADP [cytoplasm] + L-alanyl-L-glutamine [cytoplasm] + H+ [cytoplasm] + phosphate [cytoplasm]
   Genes: HMPREF1575_RS04170 or HMPREF1575_RS01475 or HMPREF1575_RS02740 or HMPREF1575_RS02045 or HMPREF1575_RS02300

8. L-alanyl-L-glutamate transport via ABC system
   L-alanyl-L-glutamate [extracellular] + ATP [cytoplasm] + H2O [cytoplasm] => ADP [cytoplasm] + L-alanyl-L-glutamate [cytoplasm] + H+ [cytoplasm] + phosphate [cytoplasm]
   Genes: HMPREF1575_RS04170 or HMPREF1575_RS01475 or HMPREF1575_RS02740 or HMPREF1575_RS02045 or HMPREF1575_RS02300

9. L-alanylglycine transport via ABC system
   L-alanylglycine [extracellular] + ATP [cytoplasm] + H2O [cytoplasm] => ADP [cytoplasm] + L-alanylglycine [cytoplasm] + H+ [cytoplasm] + phosphate [cytoplasm]
   Genes: HMPREF1575_RS04170 or HMPREF1575_RS01475 or HMPREF1575_RS02740 or HMPREF1575_RS02045 or HMPREF1575_RS02300

10. L-alanyl-L-histidine transport via ABC system
   L-alanyl-L-histidine [extracellular] + ATP [cytoplasm] + H2O [cytoplasm] => ADP [cytoplasm] + L-alanyl-L-histidine [cytoplasm] + H+ [cytoplasm] + phosphate [cytoplasm]
   Genes: HMPREF1575_RS04170 or HMPREF1575_RS01475 or HMPREF1575_RS02740 or HMPREF1575_RS02045 or HMPREF1575_RS02300

11. L-alanyl-L-leucine transport via ABC system
   L-alanyl-L-leucine [extracellular] + ATP [cytoplasm] + H2O [cytoplasm] => ADP [cytoplasm] + L-alanyl-L-leucine [cytoplasm] + H+ [cytoplasm] + phosphate [cytoplasm]
   Genes: HMPREF1575_RS04170 or HMPREF1575_RS01475 or HMPREF1575_RS02740 or HMPREF1575_RS02045 or HMPREF1575_RS02300

12. L-alanyl-L-threonine transport via ABC system
   L-alanyl-L-threonine [extracellular] + ATP [cytoplasm] + H2O [cytoplasm] => ADP [cytoplasm] + L-alanyl-L-threonine [cytoplasm] + H+ [cytoplasm] + phosphate [cytoplasm]
   Genes: HMPREF1575_RS04170 or HMPREF1575_RS01475 or HMPREF1575_RS02740 or HMPREF1575_RS02045 or HMPREF1575_RS02300

13. L-Alanine Reversible Transport via Proton Symport
   L-alanine [extracellular] + H+ [extracellular] <=> L-alanine [cytoplasm] + H+ [cytoplasm]

14. L-arabinose transport via ABC system, EC 3.6.3.17
   L-arabinose [extracellular] + ATP [cytoplasm] + H2O [cytoplasm] => ADP [cytoplasm] + L-arabinose [cytoplasm] + H+ [cytoplasm] + phosphate [cytoplasm]
   Genes: (HMPREF1575_RS03165 and HMPREF1575_RS03160 and HMPREF1575_RS03155) or HMPREF1575_RS04610 or HMPREF1575_RS02485 or HMPREF1575_RS04615 or HMPREF1575_RS02490 or HMPREF1575_RS04620 or HMPREF1575_RS02495

15. L arginine transport in via proton symport
   L-arginine [extracellular] + H+ [extracellular] => L-arginine [cytoplasm] + H+ [cytoplasm]

16. L-asparagine reversible transport via proton symport
   L-asparagine [extracellular] + H+ [extracellular] <=> L-asparagine [cytoplasm] + H+ [cytoplasm]

17. L-aspartate reversible transport via proton symport
   L-aspartate [extracellular] + H+ [extracellular] <=> L-aspartate [cytoplasm] + H+ [cytoplasm]

18. Biotin transport via ABC system
   ATP [cytoplasm] + Biotin [extracellular] + H2O [cytoplasm] => ADP [cytoplasm] + Biotin [cytoplasm] + H+ [cytoplasm] + phosphate [cytoplasm]
   Genes: HMPREF1575_RS02810

19. butanesulfonate transport via ABC system
   ATP [cytoplasm] + butanesulfonate [extracellular] + H2O [cytoplasm] => ADP [cytoplasm] + butanesulfonate [cytoplasm] + H+ [cytoplasm] + phosphate [cytoplasm]
   Genes: HMPREF1575_RS0106410 and HMPREF1575_RS05550 and HMPREF1575_RS05555

20. Calcium transport via proton antiport, irreversible
   calcium(2+) [extracellular] + H+ [cytoplasm] => calcium(2+) [cytoplasm] + H+ [extracellular]

21. cadmium transport out via antiport, reversible
   Cadmium [cytoplasm] + H+ [extracellular] + potassium [extracellular] <=> Cadmium [extracellular] + H+ [cytoplasm] + potassium [cytoplasm]
   Genes: HMPREF1575_RS00565

22. potassium transport via uniport reversible (facilitated diffusion)
   potassium [extracellular] <=> potassium [cytoplasm]

23. Zinc transport out via antiport
   H+ [extracellular] + potassium [extracellular] + Zinc [cytoplasm] <=> H+ [cytoplasm] + potassium [cytoplasm] + Zinc [extracellular]
   Genes: HMPREF1575_RS00565

24. zinc transport via ABC system, EC 3.6.3.5
   ATP [cytoplasm] + H2O [cytoplasm] + Zinc [extracellular] => ADP [cytoplasm] + H+ [cytoplasm] + phosphate [cytoplasm] + Zinc [cytoplasm]
   Genes: (HMPREF1575_RS06100 or HMPREF1575_RS05405 or HMPREF1575_RS03045) and HMPREF1575_RS03040 and unknown gene

25. cellobiose transport via PEPPyr PTS
   cellobiose [extracellular] + Phosphoenolpyruvate [cytoplasm] => 6-Phospho-beta-D-glucosyl-(1,4)-D-glucose [cytoplasm] + Pyruvate [cytoplasm]
   Genes: HMPREF1575_RS03215 and unknown gene

26. Transport of Pyruvate Reversible via Proton Symport
   H+ [extracellular] + Pyruvate [extracellular] <=> H+ [cytoplasm] + Pyruvate [cytoplasm]

27. L-cysteinylglycine transport via ABC system
   ATP [cytoplasm] + L-cysteinylglycine [extracellular] + H2O [cytoplasm] => ADP [cytoplasm] + L-cysteinylglycine [cytoplasm] + H+ [cytoplasm] + phosphate [cytoplasm]
   Genes: HMPREF1575_RS04170 or HMPREF1575_RS02740 or HMPREF1575_RS01475 or HMPREF1575_RS02045 or HMPREF1575_RS02300

28. CO2 Transporter via Diffusion
   CO2 [extracellular] <=> CO2 [cytoplasm]

29. cobalt transport in/out via permease (no H+)
   Co2+ [cytoplasm] <=> Co2+ [extracellular]

30. L-cysteine reversible transport via proton symport
   L-cysteine [extracellular] + H+ [extracellular] <=> L-cysteine [cytoplasm] + H+ [cytoplasm]

31. M-diaminopimelic acid ABC transport
   meso-2,6-Diaminoheptanedioate [extracellular] + ATP [cytoplasm] + H2O [cytoplasm] => meso-2,6-Diaminoheptanedioate [cytoplasm] + ADP [cytoplasm] + H+ [cytoplasm] + phosphate [cytoplasm]

32. 2-dehydro-3-deoxy-D-gluconate transport via proton symport, reversible
   2-Dehydro-3-deoxy-D-gluconate [extracellular] + H+ [extracellular] <=> 2-Dehydro-3-deoxy-D-gluconate [cytoplasm] + H+ [cytoplasm]
   Genes: HMPREF1575_RS05985

33. Dextrin uptake via ABC transporter
   ATP [cytoplasm] + Dextrin [extracellular] + H2O [cytoplasm] => ADP [cytoplasm] + Dextrin [cytoplasm] + H+ [cytoplasm] + phosphate [cytoplasm]

34. Deoxyribose transport via ABC system
   ATP [cytoplasm] + 2-deoxy-D-ribose [extracellular] + H2O [cytoplasm] => ADP [cytoplasm] + 2-deoxy-D-ribose [cytoplasm] + H+ [cytoplasm] + phosphate [cytoplasm]
   Genes: unknown gene and HMPREF1575_RS03510 and HMPREF1575_RS03515 and HMPREF1575_RS03505

35. ethanesulfonate transport via ABC system
   ATP [cytoplasm] + ethanesulfonate [extracellular] + H2O [cytoplasm] => ADP [cytoplasm] + ethanesulfonate [cytoplasm] + H+ [cytoplasm] + phosphate [cytoplasm]
   Genes: HMPREF1575_RS05555 and HMPREF1575_RS05550 and HMPREF1575_RS0106410

36. ethanol reversible transport via proton symport
   Ethanol [extracellular] + H+ [extracellular] <=> Ethanol [cytoplasm] + H+ [cytoplasm]

37. iron (II) transport via ABC system
   ATP [cytoplasm] + Fe2+ [extracellular] + H2O [cytoplasm] => ADP [cytoplasm] + Fe2+ [cytoplasm] + H+ [cytoplasm] + phosphate [cytoplasm]

38. iron (III) transport via ABC system, EC 3.6.3.30
   ATP [cytoplasm] + Fe3+ [extracellular] + H2O [cytoplasm] => ADP [cytoplasm] + Fe3+ [cytoplasm] + H+ [cytoplasm] + phosphate [cytoplasm]

39. Folate Transport via Proton Symport
   Folate [extracellular] + H+ [extracellular] <=> Folate [cytoplasm] + H+ [cytoplasm]

40. formate transport via diffusion
   Formate [extracellular] <=> Formate [cytoplasm]

41. D-Galactose Transport via Proton Symport
   D-Galactose [extracellular] + 2 H+ [extracellular] <=> D-Galactose [cytoplasm] + 2 H+ [cytoplasm]
   Genes: HMPREF1575_RS06255

42. D-glucose transport via ABC system, EC 3.6.3.17
   ATP [cytoplasm] + D-glucose [extracellular] + H2O [cytoplasm] => ADP [cytoplasm] + D-glucose [cytoplasm] + H+ [cytoplasm] + phosphate [cytoplasm]
   Genes: HMPREF1575_RS03160 and HMPREF1575_RS03165 and HMPREF1575_RS03155

43. D-glucose transport in via proton symport
   D-glucose [extracellular] + H+ [extracellular] => D-glucose [cytoplasm] + H+ [cytoplasm]
   Genes: HMPREF1575_RS06255

44. L-glutamine reversible transport via proton symport
   L-glutamine [extracellular] + H+ [extracellular] <=> L-glutamine [cytoplasm] + H+ [cytoplasm]

45. Glycyl-L-asparagine transport via ABC system
   ATP [cytoplasm] + Glycyl-L-asparagine [extracellular] + H2O [cytoplasm] => ADP [cytoplasm] + Glycyl-L-asparagine [cytoplasm] + H+ [cytoplasm] + phosphate [cytoplasm]
   Genes: HMPREF1575_RS04170 or HMPREF1575_RS02740 or HMPREF1575_RS01475 or HMPREF1575_RS02045 or HMPREF1575_RS02300

46. Glycyl-L-aspartate transport via ABC system
   ATP [cytoplasm] + Glycyl-L-aspartate [extracellular] + H2O [cytoplasm] => ADP [cytoplasm] + Glycyl-L-aspartate [cytoplasm] + H+ [cytoplasm] + phosphate [cytoplasm]
   Genes: HMPREF1575_RS04170 or HMPREF1575_RS01475 or HMPREF1575_RS02740 or HMPREF1575_RS02045 or HMPREF1575_RS02300

47. Gly-Cys ABC transporter
   ATP [cytoplasm] + Gly-Cys [extracellular] + H2O [cytoplasm] => ADP [cytoplasm] + Gly-Cys [cytoplasm] + H+ [cytoplasm] + phosphate [cytoplasm]
   Genes: HMPREF1575_RS04170 or HMPREF1575_RS02740 or HMPREF1575_RS01475 or HMPREF1575_RS02045 or HMPREF1575_RS02300

48. Glycerol Transport via Channel
   Glycerol [cytoplasm] <=> Glycerol [extracellular]
   Genes: HMPREF1575_RS01635

49. Glycyl-L-glutamine transport via ABC system
   ATP [cytoplasm] + Glycyl-L-glutamine [extracellular] + H2O [cytoplasm] => ADP [cytoplasm] + Glycyl-L-glutamine [cytoplasm] + H+ [cytoplasm] + phosphate [cytoplasm]
   Genes: HMPREF1575_RS04170 or HMPREF1575_RS01475 or HMPREF1575_RS02740 or HMPREF1575_RS02045 or HMPREF1575_RS02300

50. Glycyl-L-glutamate transport via ABC system
   ATP [cytoplasm] + Glycyl-L-glutamate [extracellular] + H2O [cytoplasm] => ADP [cytoplasm] + Glycyl-L-glutamate [cytoplasm] + H+ [cytoplasm] + phosphate [cytoplasm]
   Genes: HMPREF1575_RS04170 or HMPREF1575_RS01475 or HMPREF1575_RS02740 or HMPREF1575_RS02045 or HMPREF1575_RS02300

51. Transport of Glycylleucine by the Apical Pept1 Amino Acid Transporters
   Glycylleucine [extracellular] + H+ [extracellular] => Glycylleucine [cytoplasm] + H+ [cytoplasm]
   Genes: HMPREF1575_RS04170 or HMPREF1575_RS02740 or HMPREF1575_RS01475 or HMPREF1575_RS02045 or HMPREF1575_RS02300

52. Glycyl-L-methionine transport via ABC system
   ATP [cytoplasm] + Glycyl-L-methionine [extracellular] + H2O [cytoplasm] => ADP [cytoplasm] + Glycyl-L-methionine [cytoplasm] + H+ [cytoplasm] + phosphate [cytoplasm]
   Genes: HMPREF1575_RS04170 or HMPREF1575_RS02740 or HMPREF1575_RS01475 or HMPREF1575_RS02045 or HMPREF1575_RS02300

53. Glycyl-L-phenylalanine transport via ABC system
   ATP [cytoplasm] + Glycylphenylalanine [extracellular] + H2O [cytoplasm] => ADP [cytoplasm] + Glycylphenylalanine [cytoplasm] + H+ [cytoplasm] + phosphate [cytoplasm]
   Genes: HMPREF1575_RS04170 or HMPREF1575_RS01475 or HMPREF1575_RS02740 or HMPREF1575_RS02045 or HMPREF1575_RS02300

54. Glycyl-L-proline transport via ABC system
   ATP [cytoplasm] + Glycylproline [extracellular] + H2O [cytoplasm] => ADP [cytoplasm] + Glycylproline [cytoplasm] + H+ [cytoplasm] + phosphate [cytoplasm]
   Genes: HMPREF1575_RS04170 or HMPREF1575_RS01475 or HMPREF1575_RS02740 or HMPREF1575_RS02045 or HMPREF1575_RS02300

55. Glycyl-L-tyrosine transport via ABC system
   ATP [cytoplasm] + Glycyl-L-tyrosine [extracellular] + H2O [cytoplasm] => ADP [cytoplasm] + Glycyl-L-tyrosine [cytoplasm] + H+ [cytoplasm] + phosphate [cytoplasm]
   Genes: HMPREF1575_RS04170 or HMPREF1575_RS02740 or HMPREF1575_RS01475 or HMPREF1575_RS02045 or HMPREF1575_RS02300

56. Glycine Reversible Transport via Proton Symport
   Glycine [extracellular] + H+ [extracellular] <=> Glycine [cytoplasm] + H+ [cytoplasm]

57. oxidized glutathione irreversible uniport
   Oxidized glutathione [extracellular] => Oxidized glutathione [cytoplasm]

58. H2O Transport via Diffusion
   H2O [extracellular] <=> H2O [cytoplasm]

59. Heme transport via ABC system, EC 3.6.3.41
   ATP [cytoplasm] + H2O [cytoplasm] + Protoheme [extracellular] => ADP [cytoplasm] + H+ [cytoplasm] + Protoheme [cytoplasm] + phosphate [cytoplasm]

60. hexanesulfonate transport via ABC system
   ATP [cytoplasm] + H2O [cytoplasm] + hexanesulfonate [extracellular] => ADP [cytoplasm] + H+ [cytoplasm] + hexanesulfonate [cytoplasm] + phosphate [cytoplasm]
   Genes: HMPREF1575_RS0106410 and HMPREF1575_RS05555 and HMPREF1575_RS05550

61. L-histidine reversible transport via proton symport
   H+ [extracellular] + L-histidine [extracellular] <=> H+ [cytoplasm] + L-histidine [cytoplasm]

62. L-isoleucine reversible transport via proton symport
   H+ [extracellular] + L-isoleucine [extracellular] <=> H+ [cytoplasm] + L-isoleucine [cytoplasm]
   Genes: HMPREF1575_RS00010

63. inosine transport in via proton symport, irreversible
   H+ [extracellular] + Inosine [extracellular] => H+ [cytoplasm] + Inosine [cytoplasm]

64. isethionate transport via ABC system
   ATP [cytoplasm] + H2O [cytoplasm] + Isethionic acid [extracellular] => ADP [cytoplasm] + H+ [cytoplasm] + Isethionic acid [cytoplasm] + phosphate [cytoplasm]
   Genes: HMPREF1575_RS05555 and HMPREF1575_RS05550 and HMPREF1575_RS0106410

65. lactose transport via ABC system (import)
   ATP [cytoplasm] + H2O [cytoplasm] + Lactose [extracellular] => ADP [cytoplasm] + H+ [cytoplasm] + Lactose [cytoplasm] + phosphate [cytoplasm]
   Genes: HMPREF1575_RS02890 and unknown genes

66. L-cysteate transport via ABC system
   L-cysteate(1-) [extracellular] + ATP [cytoplasm] + H2O [cytoplasm] => L-cysteate(1-) [cytoplasm] + ADP [cytoplasm] + H+ [cytoplasm] + phosphate [cytoplasm]
   Genes: HMPREF1575_RS0106410 and HMPREF1575_RS05550 and HMPREF1575_RS05555

67. L-leucine reversible transport via proton symport
   H+ [extracellular] + L-leucine [extracellular] <=> H+ [cytoplasm] + L-leucine [cytoplasm]
   Genes: HMPREF1575_RS00010

68. L-lysine reversible transport via proton symport
   H+ [extracellular] + L-lysine [extracellular] <=> H+ [cytoplasm] + L-lysine [cytoplasm]
   Genes: HMPREF1575_RS05595

69. maltohexaose transport via ABC system
   ATP [cytoplasm] + H2O [cytoplasm] + Maltohexaose [extracellular] => ADP [cytoplasm] + H+ [cytoplasm] + Maltohexaose [cytoplasm] + phosphate [cytoplasm]
   Genes: HMPREF1575_RS03125 or HMPREF1575_RS03130 or HMPREF1575_RS04515 or HMPREF1575_RS03120

70. Maltotriose transport via ABC system, EC 3.6.3
   ATP [cytoplasm] + H2O [cytoplasm] + maltotriose [extracellular] => ADP [cytoplasm] + H+ [cytoplasm] + maltotriose [cytoplasm] + phosphate [cytoplasm]
   Genes: HMPREF1575_RS04515 and HMPREF1575_RS03120 and HMPREF1575_RS03130 and HMPREF1575_RS03125

71. maltose transport via ABC system, EC 3.6.3.19
   ATP [cytoplasm] + H2O [cytoplasm] + Maltose [extracellular] => ADP [cytoplasm] + H+ [cytoplasm] + Maltose [cytoplasm] + phosphate [cytoplasm]
   Genes: HMPREF1575_RS04515 or (HMPREF1575_RS03155 and HMPREF1575_RS03165 and HMPREF1575_RS03160) or unknown genes and HMPREF1575_RS02890) or (HMPREF1575_RS03125 and HMPREF1575_RS03130 and HMPREF1575_RS03120)

72. mannotriose transport via ABC transporter
   ATP [cytoplasm] + H2O [cytoplasm] + mannotriose (beta-1,4) [extracellular] => ADP [cytoplasm] + H+ [cytoplasm] + mannotriose (beta-1,4) [cytoplasm] + phosphate [cytoplasm]

73. L-methionyl-L-alanine transport via ABC system
   ATP [cytoplasm] + H2O [cytoplasm] + L-methionyl-L-alanine [extracellular] => ADP [cytoplasm] + H+ [cytoplasm] + L-methionyl-L-alanine [cytoplasm] + phosphate [cytoplasm]
   Genes: HMPREF1575_RS04170 or HMPREF1575_RS02740 or HMPREF1575_RS01475 or HMPREF1575_RS02045 or HMPREF1575_RS02300

74. D-methionine transport via ABC system
   ATP [cytoplasm] + H2O [cytoplasm] + D-Methionine [extracellular] => ADP [cytoplasm] + H+ [cytoplasm] + D-Methionine [cytoplasm] + phosphate [cytoplasm]
   Genes: unknown gene and HMPREF1575_RS04800 and HMPREF1575_RS04790

75. L-methionine S-oxide transport via ABC system
   ATP [cytoplasm] + H2O [cytoplasm] + L-Methionine Sulfoxide [extracellular] => ADP [cytoplasm] + H+ [cytoplasm] + L-Methionine Sulfoxide [cytoplasm] + phosphate [cytoplasm]
   Genes: HMPREF1575_RS04790 and HMPREF1575_RS04800 and unknown gene

76. L-methionine R-oxide transport via ABC system
   ATP [cytoplasm] + H2O [cytoplasm] + L-methionine-R-sulfoxide [extracellular] => ADP [cytoplasm] + H+ [cytoplasm] + L-methionine-R-sulfoxide [cytoplasm] + phosphate [cytoplasm]
   Genes: HMPREF1575_RS04800 and unknown gene and HMPREF1575_RS04790

77. L-methionine transport via ABC system
   ATP [cytoplasm] + H2O [cytoplasm] + L-methionine [extracellular] => ADP [cytoplasm] + H+ [cytoplasm] + L-methionine [cytoplasm] + phosphate [cytoplasm]
   Genes: unknown gene and HMPREF1575_RS04800 and HMPREF1575_RS04790

78. magnesium transport via ABC system, EC 3.6.3.2
   ATP [cytoplasm] + H2O [cytoplasm] + magnesium [extracellular] => ADP [cytoplasm] + H+ [cytoplasm] + magnesium [cytoplasm] + phosphate [cytoplasm]

79. Menaquinone secretion (menaquinone 7)
   Menaquinone 7 [extracellular] => Menaquinone 7 [cytoplasm]

80. Menaquinone Secretion/ Uptake (Menaquinone 8)
   Menaquinone 8 [cytoplasm] <=> Menaquinone 8 [extracellular]

81. manganese transport via ABC system, EC 3.6.3.35
   ATP [cytoplasm] + H2O [cytoplasm] + Mn2+ [extracellular] => ADP [cytoplasm] + H+ [cytoplasm] + Mn2+ [cytoplasm] + phosphate [cytoplasm]
   Genes: unknown genes and HMPREF1575_RS03035 and unknown gene

82. MOPS transport via ABC system
   ATP [cytoplasm] + H2O [cytoplasm] + 3-(n-Morpholino)Propanesulfonic Acid [extracellular] => ADP [cytoplasm] + H+ [cytoplasm] + 3-(n-Morpholino)Propanesulfonic Acid [cytoplasm] + phosphate [cytoplasm]
   Genes: HMPREF1575_RS05550 and HMPREF1575_RS05555 and HMPREF1575_RS0106410

83. methanesulfonate transport via ABC system (periplasm)
   ATP [cytoplasm] + H2O [cytoplasm] + methanesulfonate [extracellular] => ADP [cytoplasm] + H+ [cytoplasm] + methanesulfonate [cytoplasm] + phosphate [cytoplasm]
   Genes: HMPREF1575_RS05550 and HMPREF1575_RS05555 and HMPREF1575_RS0106410

84. Uptake of Nicotinic Acid
   Nicotinate [extracellular] => Nicotinate [cytoplasm]

85. Sodium Proton Antiporter (H:Na Is 1:1)
   H+ [extracellular] + Sodium [cytoplasm] <=> H+ [cytoplasm] + Sodium [extracellular]
   Genes: HMPREF1575_RS06285 or HMPREF1575_RS01165 or (HMPREF1575_RS01165 and unknown gene)

86. Nicotinamide transport by proton symport reversible
   H+ [cytoplasm] + Nicotinamide [cytoplasm] <=> H+ [extracellular] + Nicotinamide [extracellular]

87. Transport of Ammonium ion, EC 3.2.1.18
   Ammonium [extracellular] <=> Ammonium [cytoplasm]

88. O2 transport in via diffusion
   O2 [extracellular] => O2 [cytoplasm]

89. Octadecanoate transport via proton symport
   H+ [extracellular] + octadecanoate (n-C18:0) [extracellular] => H+ [cytoplasm] + octadecanoate (n-C18:0) [cytoplasm]

90. L-phenylalanine reversible transport via proton symport
   H+ [extracellular] + L-phenylalanine [extracellular] <=> H+ [cytoplasm] + L-phenylalanine [cytoplasm]

91. phosphate transport via ABC system, EC 3.6.3.27
   ATP [cytoplasm] + H2O [cytoplasm] + phosphate [extracellular] => ADP [cytoplasm] + H+ [cytoplasm] + 2 phosphate [cytoplasm]
   Genes: HMPREF1575_RS01945 and HMPREF1575_RS01930 and HMPREF1575_RS01940 and HMPREF1575_RS01935

92. Pantothenate transport via ECF transporter
   ATP [cytoplasm] + H2O [cytoplasm] + (R)-Pantothenate [extracellular] => ADP [cytoplasm] + H+ [cytoplasm] + phosphate [cytoplasm] + (R)-Pantothenate [cytoplasm]

93. putrescine transport in via proton symport
   H+ [extracellular] + Putrescine [extracellular] => H+ [cytoplasm] + Putrescine [cytoplasm]

94. Pyridoxine transport via ECF transporter
   ATP [cytoplasm] + H2O [cytoplasm] + Pyridoxine [extracellular] => ADP [cytoplasm] + H+ [cytoplasm] + phosphate [cytoplasm] + Pyridoxine [cytoplasm]

95. Ubiquinone-8 uptake via ABC transporter
   ATP [cytoplasm] + H2O [cytoplasm] + Ubiquinone-8 [extracellular] => ADP [cytoplasm] + H+ [cytoplasm] + phosphate [cytoplasm] + Ubiquinone-8 [cytoplasm]

96. riboflavin transport in via proton symport reversible
   H+ [extracellular] + Riboflavin [extracellular] <=> H+ [cytoplasm] + Riboflavin [cytoplasm]
   Genes: HMPREF1575_RS03780

97. L-serine reversible transport via proton symport
   H+ [extracellular] + L-serine [extracellular] <=> H+ [cytoplasm] + L-serine [cytoplasm]

98. sulfate transport in via proton symport
   H+ [extracellular] + sulfate [extracellular] <=> H+ [cytoplasm] + sulfate [cytoplasm]

99. stachyose transport via ABC system (import)
   ATP [cytoplasm] + H2O [cytoplasm] + Stachyose [extracellular] => ADP [cytoplasm] + H+ [cytoplasm] + phosphate [cytoplasm] + Stachyose [cytoplasm]

100. succinate transport via proton symport
   H+ [extracellular] + Succinate [extracellular] <=> H+ [cytoplasm] + Succinate [cytoplasm]

101. sulfoacetate transport via ABC system
   ATP [cytoplasm] + H2O [cytoplasm] + sulfoacetate [extracellular] => ADP [cytoplasm] + H+ [cytoplasm] + phosphate [cytoplasm] + sulfoacetate [cytoplasm]
   Genes: HMPREF1575_RS0106410 and HMPREF1575_RS05550 and HMPREF1575_RS05555

102. taurine transport via ABC system, EC 3.6.3.36
   ATP [cytoplasm] + H2O [cytoplasm] + Taurine [extracellular] => ADP [cytoplasm] + H+ [cytoplasm] + phosphate [cytoplasm] + Taurine [cytoplasm]
   Genes: HMPREF1575_RS05555 and HMPREF1575_RS05550 and HMPREF1575_RS0106410

103. thiamine transport via ABC system
   ATP [cytoplasm] + H2O [cytoplasm] + Thiamin [extracellular] => ADP [cytoplasm] + H+ [cytoplasm] + phosphate [cytoplasm] + Thiamin [cytoplasm]
   Genes: (HMPREF1575_RS00415 or HMPREF1575_RS00515) and unknown gene and HMPREF1575_RS00520

104. L-threonine reversible transport via proton symport
   H+ [extracellular] + L-threonine [extracellular] <=> H+ [cytoplasm] + L-threonine [cytoplasm]

105. L-tryptophan reversible transport via proton symport
   H+ [extracellular] + L-tryptophan [extracellular] <=> H+ [cytoplasm] + L-tryptophan [cytoplasm]
   Genes: HMPREF1575_RS00430 or HMPREF1575_RS00435

106. L-tyrosine reversible transport via proton symport
   H+ [extracellular] + L-tyrosine [extracellular] <=> H+ [cytoplasm] + L-tyrosine [cytoplasm]

107. Urea Transport via Facilitate Diffusion
   Urea [extracellular] <=> Urea [cytoplasm]

108. L-valine reversible transport via proton symport
   H+ [extracellular] + L-valine [extracellular] <=> H+ [cytoplasm] + L-valine [cytoplasm]
   Genes: HMPREF1575_RS00010

109. xanthine transport in via proton symport
   H+ [extracellular] + Xanthine [extracellular] => H+ [cytoplasm] + Xanthine [cytoplasm]

110. Major Facilitator(MFS) TCDB:2.A.1.14.6
   Chloride [extracellular] <=> Chloride [cytoplasm]
   Genes: HMPREF1575_RS04835 or HMPREF1575_RS00785

111. D-ribose transport out via ABC system
   ATP [cytoplasm] + H2O [cytoplasm] + D-ribose [cytoplasm] => ADP [cytoplasm] + H+ [cytoplasm] + phosphate [cytoplasm] + D-ribose [extracellular]
   Genes: HMPREF1575_RS03515 and HMPREF1575_RS03505 and unknown gene and HMPREF1575_RS03510

112. D-ribose transport via ABC system, EC 3.6.3.17
   ATP [cytoplasm] + H2O [cytoplasm] + D-ribose [extracellular] => ADP [cytoplasm] + H+ [cytoplasm] + phosphate [cytoplasm] + D-ribose [cytoplasm]
   Genes: unknown gene and HMPREF1575_RS03510 and HMPREF1575_RS03505 and HMPREF1575_RS03515